Urate degradation in Nocardioides albus

Class: Purine metabolism. Proteins placed by automatic annotation (unreviewed entries).

Sub-pathway: (S)-allantoin from urate
Step 1 of 3: factor independent urate hydroxylase (EC 1.7.3.3). Genes: FHS12_001276 (A0A7W5F7P3)
  urate + O2 + H2O = 5-hydroxyisourate + H2O2 [RHEA:21368]

Not placed at a step:
Other members. Genes: FHS12_001283 (A0A7W5A2M5)
